A KEGG organism pathway
Organism: Lichenihabitans sp. PAMC28606 (Prokaryotes > Bacteria > Alphaproteobacteria > Lichenihabitans)
Genes are placed on KEGG's reference pathway by orthology. The organism may not use every step.

Reactions:
  3-Chloro-2-methyldienelactone => 3-Chloro-2-methylmaleylacetate. 3-Chloro-2-methyldienelactone + H2O <=> 3-Chloro-2-methylmaleylacetate (R09220, EC 3.1.1.45). Catalysed by carboxymethylenebutenolidase: LGH83_09515, LGH83_01135.
  2-Chloro-5-methyl-cis-dienelactone => 2-Chloro-5-methylmaleylacetate. 2-Chloro-5-methyl-cis-dienelactone + H2O <=> 2-Chloro-5-methylmaleylacetate (R09222, EC 3.1.1.45). Catalysed by carboxymethylenebutenolidase: LGH83_09515, LGH83_01135.

This pathway is Toluene degradation - Lichenihabitans sp. PAMC28606.
KEGG pathway liz00623
Class: Metabolism > Xenobiotics biodegradation and metabolism
